EMBL GEMs Nocardia terpenica IFM 0406: Citric Acid Cycle
Organism: Nocardia terpenica IFM 0406
12 reactions and 22 genes.
The model file names no subsystems; reactions are grouped by the subsystem or pathway that their identifiers have in BiGG, VMH, KEGG or MetaCyc, so a group may be only a fragment of its pathway.

1. Fumarate reductase
   Fumarate + Menaquinol 8 => Menaquinone 8 + Succinate  (cytosol)
   Genes: (WP_067579210.1 and WP_067581758.1 and CRH09_RS06335 [WP_067581761_1] and WP_067581764.1) or (CRH09_RS39065 [WP_067579212_1] and WP_067581758.1 and CRH09_RS06335 [WP_067581761_1] and WP_067581764.1) or (CRH09_RS06325 [WP_067581755_1] and WP_067581758.1 and CRH09_RS06335 [WP_067581761_1] and WP_067581764.1)

2. Succinyl-CoA synthetase (ADP-forming), EC 6.2.1.5
   ATP + CoA + Succinate <=> ADP + Phosphate + Succinyl-CoA  (cytosol)
   Genes: sucD [WP_067593859_1] and WP_067593862.1

3. Fumarate reductase, EC 1.3.99.1
   2-Demethylmenaquinol 8 + Fumarate => 2-Demethylmenaquinone 8 + Succinate  (cytosol)
   Genes: (WP_067579210.1 and WP_067581758.1 and CRH09_RS06335 [WP_067581761_1] and WP_067581764.1) or (CRH09_RS39065 [WP_067579212_1] and WP_067581758.1 and CRH09_RS06335 [WP_067581761_1] and WP_067581764.1) or (CRH09_RS06325 [WP_067581755_1] and WP_067581758.1 and CRH09_RS06335 [WP_067581761_1] and WP_067581764.1)

4. Fumarase, EC 4.2.1.2
   Fumarate + H2O <=> L-Malate  (cytosol)
   Genes: WP_067576769.1 or CRH09_RS16970 [WP_067595950_1]

5. Malate dehydrogenase, EC 1.1.1.37
   L-Malate + NAD+ <=> H+ + NADH + Oxaloacetate  (cytosol)
   Genes: WP_067581168.1 or WP_067588128.1

6. Citrate synthase, EC 2.3.3.3
   Acetyl-CoA + H2O + Oxaloacetate => Citrate + CoA + H+  (cytosol)
   Genes: WP_067576573.1 or WP_067580999.1 or WP_067589019.1 or WP_082870812.1

7. Aconitase, EC 4.2.1.3
   Citrate <=> Isocitrate  (cytosol)
   Genes: WP_067588440.1

8. Isocitrate dehydrogenase (NADP), EC 1.1.1.42
   Isocitrate + NADP+ <=> 2-Oxoglutarate + CO2 + NADPH  (cytosol)
   Genes: CRH09_RS06125 [WP_067581712_1]

9. 2 oxoglutarate decarboxylase, EC 4.1.1.71
   2-Oxoglutarate + H+ => CO2 + Succinic semialdehyde  (cytosol)
   Genes: WP_082870430.1

10. Citrate lyase, EC 4.1.3.6
   Citrate => Acetate + Oxaloacetate  (cytosol)
   Genes: WP_067594005.1

11. Malate dehydrogenase (ubiquinone 8 as acceptor)
   L-Malate + Ubiquinone-8 => Oxaloacetate + Ubiquinol-8  (cytosol)
   Genes: WP_067586397.1

12. Succinate dehydrogenase, EC 1.3.5.1
   FADH2 + Fumarate => FAD + Succinate  (cytosol)
   Genes: WP_067579588.1 or (WP_067579210.1 and WP_067581758.1 and CRH09_RS06335 [WP_067581761_1] and WP_067581764.1) or (CRH09_RS39065 [WP_067579212_1] and WP_067581758.1 and CRH09_RS06335 [WP_067581761_1] and WP_067581764.1) or (CRH09_RS06325 [WP_067581755_1] and WP_067581758.1 and CRH09_RS06335 [WP_067581761_1] and WP_067581764.1)